Glycolysis in Pseudomonas syringae

Class: Carbohydrate degradation. Proteins placed by automatic annotation (unreviewed entries).

Sub-pathway: D-glyceraldehyde 3-phosphate and glycerone phosphate from D-glucose
Step 2 of 4: glucose-6-phosphate isomerase (EC 5.3.1.9). Genes: pgi (IV01_00585, A0A085VRN9)
  alpha-D-glucose 6-phosphate = beta-D-fructose 6-phosphate [RHEA:11816]
Step 4 of 4: fructose-bisphosphate aldolase (EC 4.1.2.13). Genes: IV01_15325 (A0A085VH01)
  beta-D-fructose 1,6-bisphosphate = D-glyceraldehyde 3-phosphate + dihydroxyacetone phosphate [RHEA:14729]

Sub-pathway: D-glyceraldehyde 3-phosphate from glycerone phosphate
Step 1 of 1: triose-phosphate isomerase (EC 5.3.1.1). Genes: tpiA (IV01_00495, A0A085VRM3)
  D-glyceraldehyde 3-phosphate = dihydroxyacetone phosphate [RHEA:18585]

Sub-pathway: pyruvate from D-glyceraldehyde 3-phosphate
Step 2 of 5: phosphoglycerate kinase (EC 2.7.2.3). Genes: pgk (IV01_15345, A0A085VH05)
  (2R)-3-phosphoglycerate + ATP = (2R)-3-phospho-glyceroyl phosphate + ADP [RHEA:14801]
Step 3 of 5: phosphoglycerate mutase (2,3-diphosphoglycerate-dependent) (EC 5.4.2.11); phosphoglycerate mutase (2,3-diphosphoglycerate-independent) (EC 5.4.2.12). Genes: gpmI (IV01_15225, A0A085VGY2)
  (2R)-2-phosphoglycerate = (2R)-3-phosphoglycerate [RHEA:15901]
Step 4 of 5: phosphopyruvate hydratase (EC 4.2.1.11). Genes: eno (IV01_21150, A0A085VC17)
  (2R)-2-phosphoglycerate = phosphoenolpyruvate + H2O [RHEA:10164]
Step 5 of 5: pyruvate kinase (EC 2.7.1.40). Genes: IV01_05185 (A0A085VP88)
  pyruvate + ATP = phosphoenolpyruvate + ADP + H(+) [RHEA:18157]

Not placed at a step:
Other members. Genes: IV01_14910 (A0A085VH33)
